N-acetylmuramate degradation in Actinokineospora auranticolor

Class: Amino-sugar metabolism. Proteins placed by automatic annotation (unreviewed entries).

Member: N-acetylmuramic acid 6-phosphate etherase (EC 4.2.1.126). Genes: murQ (CLV40_11258, A0A2S6GKN8)
  N-acetyl-D-muramate 6-phosphate + H2O = N-acetyl-D-glucosamine 6-phosphate + (R)-lactate [RHEA:26410]
